Protoheme biosynthesis in Spirosoma taeanense

Class: Porphyrin-containing compound metabolism. Proteins placed by automatic annotation (unreviewed entries).

Sub-pathway: protoheme from protoporphyrin-IX
Step 1 of 1: protoporphyrin ferrochelatase (EC 4.98.1.1); coproporphyrin ferrochelatase (EC 4.99.1.9). Genes: hemH (HNV11_07170, A0A6M5Y3Q4)
  heme b + 2 H(+) = protoporphyrin IX + Fe(2+) [RHEA:22584]
  Fe-coproporphyrin III + 2 H(+) = coproporphyrin III + Fe(2+) [RHEA:49572]

Not placed at a step:
Member: coproporphyrinogen III oxidase (coproporphyrin-forming) (EC 1.3.3.15). Genes: hemG (HNV11_02000, A0A6M5Y4A2)
  coproporphyrinogen III + 3 O2 = coproporphyrin III + 3 H2O2 [RHEA:43436]
